Heme O biosynthesis in Pseudolysobacter antarcticus

Class: Porphyrin-containing compound metabolism. Proteins placed by automatic annotation (unreviewed entries).

Sub-pathway: heme O from protoheme
Step 1 of 1: heme o synthase (EC 2.5.1.141). Genes: cyoE (ELE36_18490, A0A411HNX3)
  heme b + (2E,6E)-farnesyl diphosphate + H2O = Fe(II)-heme o + diphosphate [RHEA:28070]
